Lipoprotein biosynthesis (N-acyl transfer) in Pirellula staleyi DSM 6068

Class: Protein modification. Proteins placed by automatic annotation (unreviewed entries).

Member: apolipoprotein N-acyltransferase (EC 2.3.1.269). Genes: lnt (Psta_1349, D2QWS2)
  N-terminal S-1,2-diacyl-sn-glyceryl-L-cysteinyl-[lipoprotein] + a glycerophospholipid = N-acyl-S-1,2-diacyl-sn-glyceryl-L-cysteinyl-[lipoprotein] + a 2-acyl-sn-glycero-3-phospholipid + H(+) [RHEA:48228]
